KBase model GCF_001042715.1: Oxidative Phosphorylation
Organism: Andreesenella acetica
7 reactions and 4 genes.
The model file names no subsystems; reactions are grouped by the subsystem or pathway that their identifiers have in BiGG, VMH, KEGG or MetaCyc, so a group may be only a fragment of its pathway.

reaction | equation | compartment | EC | gene rule | PMID
rxn08792_c0: lactate oxidation | L-Lactate + Ubiquinone-8 => Pyruvate + Ubiquinol-8 | cytosol | 1.1.2.3 | CACET_RS05135 | -
rxn09315_c0: Trimethylamine N-oxide reductase (demethylmenaquinol 8) | H+ + (CH3)3NO + 2-Demethylmenaquinol 8 <=> H2O + (CH3)3N + 2-Demethylmenaquinone 8 | cytosol | - | CACET_RS04175 and CACET_RS04170 | -
rxn09313_c0: Trimethylamine N-oxide reductase (menaquinol 8) | H+ + (CH3)3NO + Menaquinol 8 <=> H2O + (CH3)3N + Menaquinone 8 | cytosol | - | CACET_RS04170 and CACET_RS04175 | -
rxn08793_c0: L-Lactate dehydrogenase (menaquinone) | L-Lactate + Menaquinone 8 => Pyruvate + Menaquinol 8 | cytosol | 1.1.2.3 | CACET_RS05135 | -
rxn10121_c0: Nitrate reductase (Menaquinol-8) | 2 H+ [cytosol] + Nitrate [cytosol] + Menaquinol 8 [cytosol] <=> H2O [cytosol] + 2 H+ [extracellular space] + Nitrite [cytosol] + Menaquinone 8 [cytosol] | several | - | CACET_RS01370 | -
rxn08354_c0: Dimethyl sulfoxide reductase (Menaquinol 8) | DMSO + Menaquinol 8 <=> H2O + Methyl sulfide + Menaquinone 8 | cytosol | - | CACET_RS04170 and CACET_RS04175 | -
rxn08356_c0: Dimethyl sulfoxide reductase (Demethylmenaquinol 8) | DMSO + 2-Demethylmenaquinol 8 <=> H2O + Methyl sulfide + 2-Demethylmenaquinone 8 | cytosol | - | CACET_RS04175 and CACET_RS04170 | -

Genes: CACET_RS04170, CACET_RS04175, CACET_RS05135, CACET_RS01370